Receptor: Gpr158
Organism: Rattus norvegicus
Protein name: Metabotropic glycine receptor

Ligands in cell-cell communication lists:
1. Bglap (Osteocalcin): listed by ConnectomeDB2025; inferred from the human pair; PMID 28851741